Organism: Sphingobium chungbukense. Proteins placed by automatic annotation (unreviewed entries).

Member: UDP-N-acetylglucosamine diphosphorylase (EC 2.7.7.23); glucosamine-1-phosphate N-acetyltransferase (EC 2.3.1.157). Genes: glmU (YP76_16165, A0A0M3AMN8)
  N-acetyl-alpha-D-glucosamine 1-phosphate + UTP + H(+) = UDP-N-acetyl-alpha-D-glucosamine + diphosphate [RHEA:13509]
  alpha-D-glucosamine 1-phosphate + acetyl-CoA = N-acetyl-alpha-D-glucosamine 1-phosphate + CoA + H(+) [RHEA:13725]

Pathway: LPS lipid A biosynthesis (bacterial outer membrane biogenesis) in Sphingobium chungbukense.
